Biotin metabolism - Methylococcus geothermalis
KEGG pathway metu00780
Organism: Methylococcus geothermalis (Prokaryotes > Bacteria > other Gammaproteobacteria > Methylococcus)
Genes are placed on KEGG's reference pathway by orthology. The organism may not use every step.
Class: Metabolism > Metabolism of cofactors and vitamins

Biotin (vitamin H or vitamin B7) is the essential cofactor of biotin-dependent carboxylases, such as pyruvate carboxylase and acetyl-CoA carboxylase. Mammals cannot synthesize biotin, while in bacteria, fungi, and plants it is synthesized from pimelate thioester through different pathways. In E. coli and many organisms, pimelate thioester is derived from malonyl-ACP. The pathway starts with the methylation to malonyl-ACP methyl ester, followed by the fatty acid chain elongation cycle to form pimeloyl-ACP methyl ester, which is then demethylated to form pimeloyl-ACP. Pimeloyl-ACP is converted to biotin through the final four steps in the biotin bicyclic ring assembly, which are conserved among biotin-producing organisms. In B. subtilis, biotin is derived from pimeloyl-ACP formed by oxidative cleavage of long-chain acyl-ACPs. Some bacteria synthesize biotin from pimeloyl-CoA derived from pimelate. Biotin is covalently attached to biotin-dependent carboxylase by biotin protein ligase, also known as holocarboxylase synthase in mammals, to form an active holocarboxylase. After degradation of the biotinylated carboxylase into biocytin, it is further degraded by biotinidase to release free biotin, which is recycled in holocarboxylase synthesis. Biotin is catabolized by beta-oxidation of the valeric acid side chain or oxidation of sulfur in the heterocyclic ring.

Pimeloyl-ACP biosynthesis, BioC-BioH pathway, malonyl-ACP => pimeloyl-ACP (module M00572, complete in this genome)
(1) Malonyl-[acyl-carrier protein] => Malonyl-[acp] methyl ester. S-Adenosyl-L-methionine + Malonyl-[acyl-carrier protein] <=> S-Adenosyl-L-homocysteine + Malonyl-[acp] methyl ester (R09543, EC 2.1.1.197). Catalysed by malonyl-CoA O-methyltransferase: bioC (GNH96_12355).
(2) Malonyl-[acp] methyl ester => 3-Ketoglutaryl-[acp] methyl ester. Malonyl-[acp] methyl ester + Malonyl-[acyl-carrier protein] <=> 3-Ketoglutaryl-[acp] methyl ester + CO2 + Acyl-carrier protein (R10115, EC 2.3.1.179, 2.3.1.41). Catalysed by 3-oxoacyl-[acyl-carrier-protein] synthase I: fabB (GNH96_03455), GNH96_13230; 3-oxoacyl-[acyl-carrier-protein] synthase II: fabF (GNH96_07155), fabF (GNH96_13840).
(3) 3-Ketoglutaryl-[acp] methyl ester => 3-Hydroxyglutaryl-[acp] methyl ester. 3-Ketoglutaryl-[acp] methyl ester + NADPH + H+ <=> 3-Hydroxyglutaryl-[acp] methyl ester + NADP+ (R10116, EC 1.1.1.100). Catalysed by 3-oxoacyl-[acyl-carrier protein] reductase: fabG (GNH96_07145), fabG (GNH96_13215).
(4) 3-Hydroxyglutaryl-[acp] methyl ester => Enoylglutaryl-[acp] methyl ester. 3-Hydroxyglutaryl-[acp] methyl ester <=> Enoylglutaryl-[acp] methyl ester + H2O (R10117, EC 4.2.1.59). Catalysed by 3-hydroxyacyl-[acyl-carrier-protein] dehydratase: fabZ (GNH96_05690).
(5) Enoylglutaryl-[acp] methyl ester => Glutaryl-[acp] methyl ester. Enoylglutaryl-[acp] methyl ester + NADPH + H+ <=> Glutaryl-[acp] methyl ester + NADP+ (R10118, EC 1.3.1.10). Catalysed by enoyl-[acyl-carrier protein] reductase I: GNH96_09935.
(6) Glutaryl-[acp] methyl ester => 3-Ketopimeloyl-[acp] methyl ester. Glutaryl-[acp] methyl ester + Malonyl-[acyl-carrier protein] <=> 3-Ketopimeloyl-[acp] methyl ester + CO2 + Acyl-carrier protein (R10119, EC 2.3.1.179, 2.3.1.41). Catalysed by 3-oxoacyl-[acyl-carrier-protein] synthase I: fabB, GNH96_13230; 3-oxoacyl-[acyl-carrier-protein] synthase II: fabF.
(7) 3-Ketopimeloyl-[acp] methyl ester => 3-Hydroxypimeloyl-[acp] methyl ester. 3-Ketopimeloyl-[acp] methyl ester + NADPH + H+ <=> 3-Hydroxypimeloyl-[acp] methyl ester + NADP+ (R10120, EC 1.1.1.100). Catalysed by 3-oxoacyl-[acyl-carrier protein] reductase: fabG.
(8) 3-Hydroxypimeloyl-[acp] methyl ester => Enoylpimeloyl-[acp] methyl ester. 3-Hydroxypimeloyl-[acp] methyl ester <=> Enoylpimeloyl-[acp] methyl ester + H2O (R10121, EC 4.2.1.59). Catalysed by 3-hydroxyacyl-[acyl-carrier-protein] dehydratase: fabZ.
(9) Enoylpimeloyl-[acp] methyl ester => Pimeloyl-[acyl-carrier protein] methyl ester. Enoylpimeloyl-[acp] methyl ester + NADPH + H+ <=> Pimeloyl-[acyl-carrier protein] methyl ester + NADP+ (R10122, EC 1.3.1.10). Catalysed by enoyl-[acyl-carrier protein] reductase I: GNH96_09935.
(10) Pimeloyl-[acyl-carrier protein] methyl ester => Pimeloyl-[acyl-carrier protein]. Pimeloyl-[acyl-carrier protein] methyl ester + H2O <=> Pimeloyl-[acyl-carrier protein] + Methanol (R09725, EC 3.1.1.85). Catalysed by pimeloyl-[acyl-carrier protein] methyl ester esterase: bioH (GNH96_12360).

Biotin biosynthesis, pimeloyl-ACP/CoA => biotin (module M00123, complete in this genome)
(1) Pimeloyl-[acyl-carrier protein] => 8-Amino-7-oxononanoate. Pimeloyl-[acyl-carrier protein] + L-Alanine <=> 8-Amino-7-oxononanoate + Acyl-carrier protein + CO2 (R10124, EC 2.3.1.47). Catalysed by 8-amino-7-oxononanoate synthase: bioF (GNH96_12365).
(2) New starting compound: Pimeloyl-CoA => 8-Amino-7-oxononanoate. Pimeloyl-CoA + L-Alanine <=> 8-Amino-7-oxononanoate + CoA + CO2 (R03210, EC 2.3.1.47). Catalysed by 8-amino-7-oxononanoate synthase: bioF.
(3) 8-Amino-7-oxononanoate => 7,8-Diaminononanoate. S-Adenosyl-L-methionine + 8-Amino-7-oxononanoate <=> S-Adenosyl-4-methylthio-2-oxobutanoate + 7,8-Diaminononanoate (R03231, EC 2.6.1.62). Catalysed by adenosylmethionine---8-amino-7-oxononanoate aminotransferase: GNH96_02450.
(4) 7,8-Diaminononanoate => Dethiobiotin. ATP + 7,8-Diaminononanoate + CO2 <=> ADP + Orthophosphate + Dethiobiotin (R03182, EC 6.3.3.3). Catalysed by dethiobiotin synthetase: bioD (GNH96_12350).
(5) Dethiobiotin => Biotin. Dethiobiotin + Sulfur donor + 2 S-Adenosyl-L-methionine + 2 e- + 2 H+ <=> Biotin + 2 L-Methionine + 2 5'-Deoxyadenosine (R01078, EC 2.8.1.6). Catalysed by biotin synthase: bioB (GNH96_12370).

Further reactions
8-Amino-7-(carboxyamino)nonanoate => Dethiobiotin. 8-Amino-7-(carboxyamino)nonanoate + ATP <=> Dethiobiotin + ADP + Orthophosphate (R12934, EC 6.3.3.3). Catalysed by dethiobiotin synthetase: bioD.
Biotin => Biotinyl-5'-AMP. ATP + Biotin <=> Diphosphate + Biotinyl-5'-AMP (R01074, EC 6.3.4.15). Catalysed by BirA family transcriptional regulator, biotin operon repressor / biotin---[acetyl-CoA-carboxylase] ligase: GNH96_09770.
Biotinyl-5'-AMP => Holo-[carboxylase]. Biotinyl-5'-AMP + Apo-[carboxylase] <=> AMP + Holo-[carboxylase] (R05145, EC 6.3.4.15). Catalysed by BirA family transcriptional regulator, biotin operon repressor / biotin---[acetyl-CoA-carboxylase] ligase: GNH96_09770.

Compounds on the reference map, across all species
L-Lysine; Urea; Biotin; 7,8-Diaminononanoate; Pimeloyl-CoA; 8-Amino-7-oxononanoate; Malonyl-[acyl-carrier protein]; Biotinyl-CoA; Dethiobiotin; Pimelate; Biocytin; Biotinyl-5'-AMP; Holo-[carboxylase]; Malonyl-[acp] methyl ester; Pimeloyl-[acyl-carrier protein]; Pimeloyl-[acyl-carrier protein] methyl ester; 3-Ketoglutaryl-[acp] methyl ester; 3-Hydroxyglutaryl-[acp] methyl ester; Enoylglutaryl-[acp] methyl ester; Glutaryl-[acp] methyl ester; 3-Ketopimeloyl-[acp] methyl ester; 3-Hydroxypimeloyl-[acp] methyl ester; Enoylpimeloyl-[acp] methyl ester; Bisnorbiotin; Tetranorbiotin; Biotin sulfoxide; Biotin sulfone; Long-chain acyl-[acyl-carrier protein]; 8-Amino-7-(carboxyamino)nonanoate

Modules complete in this genome
Biotin biosynthesis, pimeloyl-ACP/CoA => biotin (M00123)
Pimeloyl-ACP biosynthesis, BioC-BioH pathway, malonyl-ACP => pimeloyl-ACP (M00572)

Related pathways
Fatty acid biosynthesis; Lysine degradation
